One subsystem of EMBL GEMs Rhodococcus fascians A44A A44a, a genome-scale metabolic model of Rhodococcus fascians A44A A44a: 3 reactions and 6 genes.
The model file names no subsystems; reactions are grouped by the subsystem or pathway that their identifiers have in BiGG, VMH, KEGG or MetaCyc, so a group may be only a fragment of its pathway.

- D-Glyceraldehyde + H+ + NADPH -> Glycerol + NADP+ in the cytosol. Alcohol dehydrogenase  glycerol  NADP (EC 1.1.1.72), encoded by WP_037181138.1 or WP_037183290.1.
- ATP + Dihydroxyacetone -> ADP + Dihydroxyacetone phosphate + H+ in the cytosol. Dihydroxyacetone kinase (EC 2.7.1.29), encoded by WP_020112354.1 or WP_037180646.1.
- D-Glyceraldehyde + H2O + NAD+ -> (R)-Glycerate + 2 H+ + NADH in the cytosol. D-Glyceraldehyde dehydrogenase (EC 1.2.1.3), encoded by WP_019663520.1 or WP_037183249.1.

Subsystem: Glycerolipid metabolism